ITGAV
Organism: Equus caballus

Ligands in cell-cell communication lists:
- ADAM15: listed by ConnectomeDB2025; inferred from the human pair; PMID 9516430, 9914169
- ADAM23: listed by ConnectomeDB2025; inferred from the human pair; PMID 10749942, 19549921
- ADAM9: listed by ConnectomeDB2025; inferred from the human pair; PMID 11162558, 15361064
- AGRN: listed by ConnectomeDB2025; inferred from the human pair; PMID 9367446
- ANGPT2: listed by ConnectomeDB2025; inferred from the human pair; PMID 16424009
- ANGPTL3: listed by ConnectomeDB2025; inferred from the human pair; PMID 11877390
- AZGP1: listed by ConnectomeDB2025; inferred from the human pair; PMID 9813179
- CCN1: listed by ConnectomeDB2025; inferred from the human pair; PMID 11287419, 9446626
- CCN3: listed by ConnectomeDB2025; inferred from the human pair; PMID 12695522
- CD40LG: listed by ConnectomeDB2025; inferred from the human pair; PMID 31331973, 33571526
- COL18A1: listed by ConnectomeDB2025; inferred from the human pair; PMID 11158588, 12682293
- COL1A1: listed by ConnectomeDB2025; inferred from the human pair; PMID 1693626
- COL4A3: listed by ConnectomeDB2025; inferred from the human pair; PMID 12842087, 14610079
- COMP: listed by ConnectomeDB2025; inferred from the human pair; PMID 20033473
- CX3CL1: listed by ConnectomeDB2025; inferred from the human pair; PMID 23125415, 24789099
- CXCL12: listed by ConnectomeDB2025; inferred from the human pair; PMID 29301984
- DMP1: listed by ConnectomeDB2025; inferred from the human pair; PMID 21642437
- EDIL3: listed by ConnectomeDB2025; inferred from the human pair; PMID 10196194, 28846069
- EGFL7: listed by ConnectomeDB2025; inferred from the human pair; PMID 29483510
- FBLN2: listed by ConnectomeDB2025; inferred from the human pair; PMID 7543056
- FBN1: listed by ConnectomeDB2025; inferred from the human pair; PMID 12807887, 17158881, 20686071
- FCER2: listed by ConnectomeDB2025; inferred from the human pair; PMID 22560905
- FGA (Fibrinogen alpha chain (Fragment)): listed by ConnectomeDB2025; inferred from the human pair; PMID 15031111
- FGB (Fibrinogen beta chain (Fragment)): listed by ConnectomeDB2025; inferred from the human pair; PMID 15031111
- FGF1: listed by ConnectomeDB2025; inferred from the human pair; PMID 18441324
- FGF2: listed by ConnectomeDB2025; inferred from the human pair; PMID 28302677
- FGG: listed by ConnectomeDB2025; inferred from the human pair; PMID 15031111
- FN1 (Fibronectin): listed by ConnectomeDB2025; inferred from the human pair; PMID 15031111, 1693626, 18599809, 33141174
- FNDC5: listed by ConnectomeDB2025; inferred from the human pair; PMID 30550785
- HMGB1 (High mobility group protein B1): listed by ConnectomeDB2025; inferred from the human pair; PMID 20826760
- IBSP: listed by ConnectomeDB2025; inferred from the human pair; PMID 9699501
- ICAM4: listed by ConnectomeDB2025; inferred from the human pair; PMID 11435317, 15355350
- IGF1 (Insulin-like growth factor 1 (Fragment)): listed by ConnectomeDB2025; inferred from the human pair; PMID 19578119
- IGF2 (Insulin-like growth factor 2): listed by ConnectomeDB2025; inferred from the human pair; PMID 28873464
- IL1B (Interleukin-1 beta): listed by ConnectomeDB2025; inferred from the human pair; PMID 29030430
- L1CAM: listed by ConnectomeDB2025; inferred from the human pair; PMID 10871287, 9396761
- LAMA4: listed by ConnectomeDB2025; inferred from the human pair; PMID 12454288
- MFGE8: listed by ConnectomeDB2025; inferred from the human pair; PMID 17620600, 24441829
- NID1: listed by ConnectomeDB2025; inferred from the human pair; PMID 7797588, 9686320
- NRG1: listed by ConnectomeDB2025; inferred from the human pair; PMID 20682778
- PECAM1: listed by ConnectomeDB2025; inferred from the human pair; PMID 7542249
- PLA2G2A: listed by ConnectomeDB2025; inferred from the human pair; PMID 18635536, 25398877
- PLAUR: listed by ConnectomeDB2025; inferred from the human pair; PMID 11053440
- POSTN: listed by ConnectomeDB2025; inferred from the human pair; PMID 12235007, 27905395
- PTN: listed by ConnectomeDB2025; inferred from the human pair; PMID 19141530
- SPP1: listed by ConnectomeDB2025; inferred from the human pair; PMID 10835423, 16005200, 7592829
- TGFB1 (Transforming growth factor beta-1 proprotein): listed by ConnectomeDB2025; inferred from the human pair; PMID 11970960, 25383667, 27033701, 28117447, 31955848
- TGFB3: listed by ConnectomeDB2025; inferred from the human pair; PMID 11821050, 25383667
- THBS1: listed by ConnectomeDB2025; inferred from the human pair; PMID 2478219, 39304722
- THY1: listed by ConnectomeDB2025; inferred from the human pair; PMID 18346467, 29212879, 31672942
- TNC: listed by ConnectomeDB2025; inferred from the human pair; PMID 7693733, 9219848, 9314546
- VTN: listed by ConnectomeDB2025; inferred from the human pair; PMID 11156415, 1532572, 1693626, 1694173, 18599809, 23154389, 33526813
- VWF: listed by ConnectomeDB2025; inferred from the human pair; PMID 18927433